ecModel_batch_improved (Yeast-Species-GEMs, ec_Lachancea_fermentati_GEM): Reactions with no subsystem (part 7 of 18)
Organism: Lachancea fermentati
3516 reactions and 670 genes.

reaction | equation | compartment | EC | gene rule | PMID
R06758 | oxygen + 3-dimethylallyl-4-hydroxyphenylpyruvate → CO2 + 3-Dimethylallyl-4-hydroxymandelic acid | cytoplasm | - | A0A1G4MC90_LACFM or A0A1G4MI55_LACFM or A0A1G4MEE4_LACFM | -
C-3 sterol keto reductase (4-methylzymosterol) | 3-dehydro-4-methylzymosterol + H+ + NADPH → 4alpha-methylzymosterol + NADP(+) | cytoplasm | 1.1.1.270 | A0A1G4MK27_LACFM | -
C-3 sterol keto reductase (zymosterol) | H+ + NADPH + zymosterol intermediate 2 → NADP(+) + zymosterol | cytoplasm | 1.1.1.270 | A0A1G4MK27_LACFM | -
zymosterol transport, cytoplasm-ER membrane | zymosterol [cytoplasm] → zymosterol [endoplasmic reticulum membrane] | several | - | - | -
zymosterol transport, ER membrane-lipid particle | zymosterol [endoplasmic reticulum membrane] → zymosterol [lipid particle] | several | - | - | -
zymosterol transport, ER membrane-lipid particle (reversible) | zymosterol [lipid particle] → zymosterol [endoplasmic reticulum membrane] | several | - | - | -
zymosterol transport, cytoplasm-ER membrane (reversible) | zymosterol [endoplasmic reticulum membrane] → zymosterol [cytoplasm] | several | - | - | -
zymosterol transport (reversible) | zymosterol [cytoplasm] → zymosterol [cell envelope] | several | - | A0A1G4ML85_LACFM or A0A1G4MBT1_LACFM or A0A1G4MHX2_LACFM or A0A1G4MI58_LACFM | -
zymosterol transport | zymosterol [cell envelope] → zymosterol [cytoplasm] | several | - | A0A1G4ML85_LACFM or A0A1G4MBT1_LACFM or A0A1G4MHX2_LACFM or A0A1G4MI58_LACFM | -
zymosterol transport (reversible) | zymosterol [cell envelope] → zymosterol [extracellular] | several | - | A0A1G4ML85_LACFM or A0A1G4MBT1_LACFM or A0A1G4MHX2_LACFM or A0A1G4MI58_LACFM | -
zymosterol transport | zymosterol [extracellular] → zymosterol [cell envelope] | several | - | A0A1G4ML85_LACFM or A0A1G4MBT1_LACFM or A0A1G4MHX2_LACFM or A0A1G4MI58_LACFM | -
L-aminoadipate-semialdehyde dehydrogenase (NADPH) | ATP + H+ + L-2-aminoadipate + NADPH → AMP + diphosphate + L-allysine + NADP(+) | cytoplasm | 1.2.1.31, 1.2.1.95, 2.7.8.7 | A0A1G4MBS0_LACFM | -
MNXR115392 | H2O + inulin → 2 D-fructose | extracellular | 3.2.1.7 | A0A1G4M8N0_LACFM | -
nitrite transport via diffusion (extracellular to periplasm) | Nitrite [extracellular] → Nitrite [cytoplasm] | several | - | - | -
ADP/ATP transporter (reversible) | ADP [mitochondrion] + ATP [cytoplasm] → ADP [cytoplasm] + ATP [mitochondrion] | several | - | A0A1G4MIG1_LACFM | -
ammonia transport (reversible) | ammonium [cytoplasm] → ammonium [extracellular] | several | - | A0A1G4MEJ6_LACFM or A0A1G4MEY2_LACFM or A0A1G4MJG1_LACFM | -
phosphate transport (reversible) | H+ [cytoplasm] + phosphate [cytoplasm] → H+ [extracellular] + phosphate [extracellular] | several | - | A0A1G4MHQ8_LACFM or A0A1G4MGW9_LACFM or A0A1G4M907_LACFM or A0A1G4MH48_LACFM | -
sodium proton antiporter (reversible) | H+ [cytoplasm] + sodium [extracellular] → H+ [extracellular] + sodium [cytoplasm] | several | - | A0A1G4MG96_LACFM or A0A1G4MK12_LACFM | -
water diffusion (reversible) | H2O [cytoplasm] → H2O [extracellular] | several | - | A0A1G4MI24_LACFM | -
ADP transport (reversible) | ADP [nucleus] → ADP [cytoplasm] | several | - | - | -
ADP transport (reversible) | ADP [endoplasmic reticulum] → ADP [cytoplasm] | several | - | - | -
AMP transport (reversible) | AMP [cytoplasm] → AMP [nucleus] | several | - | - | -
ATP diffusion (reversible) | ATP [nucleus] → ATP [cytoplasm] | several | - | - | -
ATP transport (reversible) | ATP [endoplasmic reticulum] → ATP [cytoplasm] | several | - | - | -
CO2 transport (reversible) | CO2 [endoplasmic reticulum] → CO2 [cytoplasm] | several | - | - | -
CO2 transport (reversible) | CO2 [cytoplasm] → CO2 [nucleus] | several | - | - | -
CO2 transport (reversible) | CO2 [peroxisome] → CO2 [cytoplasm] | several | - | - | -
CO2 transport (reversible) | CO2 [mitochondrion] → CO2 [cytoplasm] | several | - | - | -
CO2 transport (reversible) | CO2 [extracellular] → CO2 [cytoplasm] | several | - | - | -
coenzyme A transport (reversible) | CoA [endoplasmic reticulum] → CoA [cytoplasm] | several | - | - | -
coenzyme A transport (reversible) | CoA [nucleus] → CoA [cytoplasm] | several | - | - | -
coenzyme A transport (reversible) | CoA [cytoplasm] → CoA [peroxisome] | several | - | - | -
diphosphate transport (reversible) | diphosphate [peroxisome] → diphosphate [cytoplasm] | several | - | - | -
GDP transport (reversible) | GDP [cytoplasm] → GDP [Golgi] | several | - | - | -
GDP transport (reversible) | GDP [nucleus] → GDP [cytoplasm] | several | - | - | -
H+ diffusion (reversible) | H+ [endoplasmic reticulum] → H+ [cytoplasm] | several | - | - | -
H+ diffusion (reversible) | H+ [Golgi] → H+ [cytoplasm] | several | - | - | -
H+ diffusion (reversible) | H+ [lipid particle] → H+ [cytoplasm] | several | - | - | -
H+ diffusion (reversible) | H+ [nucleus] → H+ [cytoplasm] | several | - | - | -
H+ diffusion (reversible) | H+ [peroxisome] → H+ [cytoplasm] | several | - | - | -
H+ diffusion (reversible) | H+ [vacuole] → H+ [cytoplasm] | several | - | - | -
hydrogen peroxide transport (reversible) | hydrogen peroxide [nucleus] → hydrogen peroxide [cytoplasm] | several | - | - | -
NADPH transport (reversible) | NADPH [endoplasmic reticulum] → NADPH [cytoplasm] | several | - | - | -
NH3 transport (reversible) | ammonium [mitochondrion] → ammonium [cytoplasm] | several | - | - | -
O2 transport (reversible) | oxygen [endoplasmic reticulum] → oxygen [cytoplasm] | several | - | - | -
O2 transport (reversible) | oxygen [mitochondrion] → oxygen [cytoplasm] | several | - | - | -
O2 transport (reversible) | oxygen [cytoplasm] → oxygen [extracellular] | several | - | - | -
O2 transport (reversible) | oxygen [peroxisome] → oxygen [cytoplasm] | several | - | - | -
phosphate transport (reversible) | phosphate [vacuole] → phosphate [cytoplasm] | several | - | A0A1G4M907_LACFM or A0A1G4MH48_LACFM | -
pyrophosphate transport (reversible) | diphosphate [mitochondrion] → diphosphate [cytoplasm] | several | - | - | -
water diffusion (reversible) | H2O [endoplasmic reticulum] → H2O [cytoplasm] | several | - | A0A1G4MI24_LACFM | -
water diffusion (reversible) | H2O [Golgi] → H2O [cytoplasm] | several | - | - | -
water diffusion (reversible) | H2O [mitochondrion] → H2O [cytoplasm] | several | - | - | -
water diffusion (reversible) | H2O [nucleus] → H2O [cytoplasm] | several | - | - | -
water diffusion (reversible) | H2O [peroxisome] → H2O [cytoplasm] | several | - | - | -
water diffusion (reversible) | H2O [vacuole] → H2O [cytoplasm] | several | - | - | -
coenzyme A: cytoplasm to LP (reversible) | CoA [lipid particle] → CoA [cytoplasm] | several | - | - | -
H+ transport, cytoplasm-ER membrane (reversible) | H+ [endoplasmic reticulum membrane] → H+ [cytoplasm] | several | - | - | -
H2O transport, cytoplasm-ER membrane (reversible) | H2O [endoplasmic reticulum membrane] → H2O [cytoplasm] | several | - | A0A1G4MI24_LACFM | -
CO2 transport, cytoplasm-ER membrane (reversible) | CO2 [endoplasmic reticulum membrane] → CO2 [cytoplasm] | several | - | - | -
coenzyme A transport, cytoplasm-ER membrane (reversible) | CoA [endoplasmic reticulum membrane] → CoA [cytoplasm] | several | - | - | -
NADPH transport, cytoplasm-ER membrane (reversible) | NADPH [endoplasmic reticulum membrane] → NADPH [cytoplasm] | several | - | - | -
O2 transport, cytoplasm-ER membrane (reversible) | oxygen [endoplasmic reticulum membrane] → oxygen [cytoplasm] | several | - | - | -
NADH transport, cytoplasm-ER membrane (reversible) | NADH [endoplasmic reticulum membrane] → NADH [cytoplasm] | several | - | - | -
NAD transport, cytoplasm-ER membrane (reversible) | NAD [endoplasmic reticulum membrane] → NAD [cytoplasm] | several | - | - | -
diphosphate transport, cytoplasm-ER membrane (reversible) | diphosphate [endoplasmic reticulum membrane] → diphosphate [cytoplasm] | several | - | - | -
phosphate transport, cytoplasm-ER membrane (reversible) | phosphate [endoplasmic reticulum membrane] → phosphate [cytoplasm] | several | - | - | -
CMP transport, cytoplasm-ER membrane (reversible) | CMP [endoplasmic reticulum membrane] → CMP [cytoplasm] | several | - | - | -
ATP transport, cytoplasm-ER membrane (reversible) | ATP [endoplasmic reticulum membrane] → ATP [cytoplasm] | several | - | - | -
AMP transport, cytoplasm-ER membrane (reversible) | AMP [endoplasmic reticulum membrane] → AMP [cytoplasm] | several | - | - | -
NADPH transport, cytoplasm-lipid particle (reversible) | NADPH [lipid particle] → NADPH [cytoplasm] | several | - | - | -
ATP transport, cytoplasm-lipid particle (reversible) | ATP [lipid particle] → ATP [cytoplasm] | several | - | - | -
AMP transport, cytoplasm-lipid particle (reversible) | AMP [lipid particle] → AMP [cytoplasm] | several | - | - | -
diphosphate transport, cytoplasm-lipid particle (reversible) | diphosphate [lipid particle] → diphosphate [cytoplasm] | several | - | - | -
H2O transport, cytoplasm-lipid particle (reversible) | H2O [lipid particle] → H2O [cytoplasm] | several | - | - | -
ATP transport, cytoplasm-cell envelope (reversible) | ATP [cell envelope] → ATP [cytoplasm] | several | - | - | -
ADP transport, cytoplasm-cell envelope (reversible) | ADP [cell envelope] → ADP [cytoplasm] | several | - | - | -
H+ transport, cytoplasm-cell envelope (reversible) | H+ [cell envelope] → H+ [cytoplasm] | several | - | - | -
H2O transport, cytoplasm-cell envelope (reversible) | H2O [cell envelope] → H2O [cytoplasm] | several | - | A0A1G4MI24_LACFM | -
phosphate transport, cytoplasm-cell envelope (reversible) | phosphate [cell envelope] → phosphate [cytoplasm] | several | - | A0A1G4MHQ8_LACFM or A0A1G4M907_LACFM or A0A1G4MH48_LACFM | -
H2O transport, cytoplasm-vacuolar membrane (reversible) | H2O [vacuolar membrane] → H2O [cytoplasm] | several | - | - | -
phosphate transport, cytoplasm-vacuolar membrane (reversible) | phosphate [vacuolar membrane] → phosphate [cytoplasm] | several | - | A0A1G4M907_LACFM or A0A1G4MH48_LACFM | -
H+ transport, cytoplasm-vacuolar membrane (reversible) | H+ [vacuolar membrane] → H+ [cytoplasm] | several | - | - | -
ATP transport, cytoplasm-vacuolar membrane (reversible) | ATP [vacuolar membrane] → ATP [cytoplasm] | several | - | - | -
ADP transport, cytoplasm-vacuolar membrane (reversible) | ADP [vacuolar membrane] → ADP [cytoplasm] | several | - | - | -
carbon dioxide transport, cytoplasm-vacuolar membrane (reversible) | CO2 [vacuolar membrane] → CO2 [cytoplasm] | several | - | - | -
H2O transport, cytoplasm-Golgi membrane (reversible) | H2O [Golgi membrane] → H2O [cytoplasm] | several | - | - | -
phosphate transport, cytoplasm-Golgi membrane (reversible) | phosphate [Golgi membrane] → phosphate [cytoplasm] | several | - | - | -
H+ transport, cytoplasm-Golgi membrane (reversible) | H+ [Golgi membrane] → H+ [cytoplasm] | several | - | - | -
carbon dioxide transport, cytoplasm-Golgi membrane (reversible) | CO2 [Golgi membrane] → CO2 [cytoplasm] | several | - | - | -
ATP transport, cytoplasm-Golgi membrane (reversible) | ATP [Golgi membrane] → ATP [cytoplasm] | several | - | - | -
ADP transport, cytoplasm-Golgi membrane (reversible) | ADP [Golgi membrane] → ADP [cytoplasm] | several | - | - | -
H2O transport, cytoplasm-mitochondrial membrane (reversible) | H2O [mitochondrial membrane] → H2O [cytoplasm] | several | - | - | -
carbon dioxide transport, cytoplasm-mitochondrial membrane (reversible) | CO2 [mitochondrial membrane] → CO2 [cytoplasm] | several | - | - | -
coenzyme A transport, mitochondrial membrane-cytoplasm (reversible) | CoA [cytoplasm] → CoA [mitochondrial membrane] | several | - | A0A1G4MKR1_LACFM | -
H+ transport, mitochondrion-mitochondrial membrane (reversible) | H+ [mitochondrial membrane] → H+ [mitochondrion] | several | - | - | -
CMP transport, mitochondrion-mitochondrial membrane (reversible) | CMP [mitochondrial membrane] → CMP [mitochondrion] | several | - | A0A1G4MIA7_LACFM | -
phosphate transport, mitochondrion-mitochondrial membrane (reversible) | phosphate [mitochondrial membrane] → phosphate [mitochondrion] | several | - | A0A1G4M7Y1_LACFM or A0A1G4M749_LACFM | -
diphosphate transport, mitochondrion-mitochondrial membrane (reversible) | diphosphate [mitochondrial membrane] → diphosphate [mitochondrion] | several | - | - | -
Pyrophosphate transport in via proton symport (reversible) | diphosphate [cytoplasm] + 2 H+ [cytoplasm] → 2 H+ [extracellular] + diphosphate [extracellular] | several | - | - | -
AMP transport in/out via proton symport (reversible) | AMP [cytoplasm] + H+ [cytoplasm] → H+ [extracellular] + AMP [extracellular] | several | - | - | -
CMP transport in/out via proton symport (reversible) | CMP [cytoplasm] + H+ [cytoplasm] → H+ [extracellular] + CMP [extracellular] | several | - | - | -
phosphate transport (reversible) | phosphate [Golgi] → phosphate [cytoplasm] | several | - | - | -
UDP transport (reversible) | UDP [Golgi] → UDP [cytoplasm] | several | - | - | -
UDP transport (reversible) | UDP [nucleus] → UDP [cytoplasm] | several | - | - | -
ATP transport (reversible) | ADP [cytoplasm] + ATP [vacuole] → ATP [cytoplasm] + ADP [vacuole] | several | 2.7.4.6 | - | -
ATP transport (reversible) | ADP [cytoplasm] + ATP [endoplasmic reticulum membrane] → ATP [cytoplasm] + ADP [endoplasmic reticulum membrane] | several | 2.7.4.6 | - | -
heme O monooxygenase (arm) | heme o + NADH + oxygen → pmet_r_0530 | mitochondrion | - | A0A1G4MKB5_LACFM or (A0A1G4MEN5_LACFM and A0A1G4M926_LACFM) | -
heme O monooxygenase (No1) | pmet_r_0530 [mitochondrion] + 1.3643e-05 prot_A0A1G4MKB5 [cytoplasm] → H2O [mitochondrion] + heme a [mitochondrion] + NAD [mitochondrion] | several | - | A0A1G4MKB5_LACFM | -
heme a transport | heme a [mitochondrion] → heme a [cytoplasm] | several | - | - | -
heme a transport (reversible) | heme a [cytoplasm] → heme a [mitochondrion] | several | - | - | -
heme O monooxygenase (No2) | 1.3643e-05 prot_A0A1G4M926 [cytoplasm] + 1.3643e-05 prot_A0A1G4MEN5 [cytoplasm] + pmet_r_0530 [mitochondrion] → H2O [mitochondrion] + heme a [mitochondrion] + NAD [mitochondrion] | several | - | A0A1G4MEN5_LACFM and A0A1G4M926_LACFM | -
Polyphosphate phosphohydrolase (reversible) (arm) | H+ + 2 phosphate → pmet_r_4333_REV | cytoplasm | - | A0A1G4M685_LACFM or A0A1G4MFT3_LACFM | -
Polyphosphate phosphohydrolase (reversible) (No1) | 1.8057e-09 prot_A0A1G4M685 + pmet_r_4333_REV → H2O + polyphosphate | cytoplasm | - | A0A1G4M685_LACFM | -
Polyphosphate phosphohydrolase (arm) | H2O + polyphosphate → pmet_r_4333 | cytoplasm | - | A0A1G4M685_LACFM or A0A1G4MFT3_LACFM | -
Polyphosphate phosphohydrolase (No1) | pmet_r_4333 + 1.8057e-09 prot_A0A1G4M685 → H+ + 2 phosphate | cytoplasm | - | A0A1G4M685_LACFM | -
Polyphosphate phosphohydrolase (No2) | pmet_r_4333 + 1.8057e-09 prot_A0A1G4MFT3 → H+ + 2 phosphate | cytoplasm | - | A0A1G4MFT3_LACFM | -
Polyphosphate phosphohydrolase (reversible) (No2) | 1.8057e-09 prot_A0A1G4MFT3 + pmet_r_4333_REV → H2O + polyphosphate | cytoplasm | - | A0A1G4MFT3_LACFM | -
draw_prot_A0A1G4M685 | 43.3255 prot_pool → prot_A0A1G4M685 | cytoplasm | - | A0A1G4M685_LACFM | -
Triphosphate phosphohydrolase (No1) | 1.8057e-09 prot_A0A1G4M685 + pmet_r_4403 → diphosphate + phosphate | cytoplasm | - | A0A1G4M685_LACFM | -
draw_prot_A0A1G4M691 | 43.9749 prot_pool → prot_A0A1G4M691 | cytoplasm | - | A0A1G4M691_LACFM | -
draw_prot_A0A1G4M6A2 | 6.5515 prot_pool → prot_A0A1G4M6A2 | cytoplasm | - | A0A1G4M6A2_LACFM | -
draw_prot_A0A1G4M6A5 | 114.604 prot_pool → prot_A0A1G4M6A5 | cytoplasm | - | A0A1G4M6A5_LACFM | -
draw_prot_A0A1G4M6B6 | 63.2778 prot_pool → prot_A0A1G4M6B6 | cytoplasm | - | A0A1G4M6B6_LACFM | -
draw_prot_A0A1G4M6D8 | 172.907 prot_pool → prot_A0A1G4M6D8 | cytoplasm | - | A0A1G4M6D8_LACFM | -
draw_prot_A0A1G4M6D9 | 56.4532 prot_pool → prot_A0A1G4M6D9 | cytoplasm | - | A0A1G4M6D9_LACFM | -
draw_prot_A0A1G4M6F6 | 46.7613 prot_pool → prot_A0A1G4M6F6 | cytoplasm | - | A0A1G4M6F6_LACFM | -
ATP:D-fructose 6-phosphotransferase (No1) | ATP + D-fructose + 4.9781e-06 prot_A0A1G4M6F6 → ADP + H+ + beta-D-Fructose 6-phosphate | cytoplasm | - | A0A1G4M6F6_LACFM | -
ATP:D-fructose-6-phosphate 2-phosphotransferase | ATP + beta-D-Fructose 6-phosphate → ADP + beta-D-fructose 2,6-bisphosphate + H+ | cytoplasm | 2.7.1.105, 3.1.3.46 | A0A1G4M8B1_LACFM | -
ATP:beta-D-glucose 6-phosphotransferase (No1) | ATP + beta-D-Glucose + 4.9781e-06 prot_A0A1G4M6F6 → ADP + H+ + beta-D-Glucose 6-phosphate | cytoplasm | - | A0A1G4M6F6_LACFM | -
alpha-D-Glucose 6-phosphate ketol-isomerase (reversible) (No1) | beta-D-Glucose 6-phosphate + 6.2282e-07 prot_A0A1G4ML14 → alpha-D-Glucose 6-phosphate | cytoplasm | - | A0A1G4ML14_LACFM | -
alpha-D-Glucose 6-phosphate ketol-isomerase (No1) | alpha-D-Glucose 6-phosphate + 1.4245e-07 prot_A0A1G4ML14 → beta-D-Glucose 6-phosphate | cytoplasm | - | A0A1G4ML14_LACFM | -
ATP:alpha-D-glucose 6-phosphotransferase (No1) | ATP + alpha-D-Glucose + 4.9781e-06 prot_A0A1G4M6F6 → ADP + H+ + alpha-D-Glucose 6-phosphate | cytoplasm | - | A0A1G4M6F6_LACFM | -
ATP:D-glucosamine 6-phosphotransferase (No1) | ATP + D-Glucosamine + 4.9781e-06 prot_A0A1G4M6F6 → ADP + alpha-D-glucosamine 6-phosphate + H+ | cytoplasm | - | A0A1G4M6F6_LACFM | -
glucosamine-6-phosphate deaminase | alpha-D-glucosamine 6-phosphate + H2O → ammonium + D-fructose 6-phosphate | cytoplasm | - | - | -
D-tagatose 6-phosphate 4-epimerase (reversible) | D-fructose 6-phosphate → D-tagatofuranose 6-phosphate | cytoplasm | - | - | -
D-tagatose 6-phosphate 4-epimerase | D-tagatofuranose 6-phosphate → D-fructose 6-phosphate | cytoplasm | - | - | -
D-glucosamine 6-phosphate uniport (reversible) | alpha-D-glucosamine 6-phosphate [cytoplasm] → alpha-D-glucosamine 6-phosphate [extracellular] | several | - | - | -
D-glucosamine 6-phosphate uniport | alpha-D-glucosamine 6-phosphate [extracellular] → alpha-D-glucosamine 6-phosphate [cytoplasm] | several | - | - | -
ATP:D-fructose 6-phosphotransferase (No1) | ATP + beta-D-Fructose + 4.9781e-06 prot_A0A1G4M6F6 → ADP + H+ + beta-D-Fructose 6-phosphate | cytoplasm | - | A0A1G4M6F6_LACFM | -
draw_prot_A0A1G4M6J0 | 34.5031 prot_pool → prot_A0A1G4M6J0 | cytoplasm | - | A0A1G4M6J0_LACFM | -
draw_prot_A0A1G4M6K1 | 20.1122 prot_pool → prot_A0A1G4M6K1 | cytoplasm | - | A0A1G4M6K1_LACFM | -
draw_prot_A0A1G4M6M0 | 32.325 prot_pool → prot_A0A1G4M6M0 | cytoplasm | - | A0A1G4M6M0_LACFM | -
draw_prot_A0A1G4M6M8 | 17.2753 prot_pool → prot_A0A1G4M6M8 | cytoplasm | - | A0A1G4M6M8_LACFM | -
draw_prot_A0A1G4M6N1 | 62.4562 prot_pool → prot_A0A1G4M6N1 | cytoplasm | - | A0A1G4M6N1_LACFM | -
draw_prot_A0A1G4M6Q3 | 32.7748 prot_pool → prot_A0A1G4M6Q3 | cytoplasm | - | A0A1G4M6Q3_LACFM | -
draw_prot_A0A1G4M6R9 | 32.7521 prot_pool → prot_A0A1G4M6R9 | cytoplasm | - | A0A1G4M6R9_LACFM | -
NADH-cytochrome b5 reductase 1 (EC 1.6.2.2) (Microsomal cytochrome b reductase) (P35) (No2) | pmet_r_4197 [mitochondrion] + 2.5253e-07 prot_A0A1G4M6R9 [cytoplasm] → H+ [mitochondrion] + NAD [mitochondrion] + 2 Ferrocytochrome b5 [mitochondrion] | several | - | A0A1G4M6R9_LACFM | -
NADH-cytochrome b5 reductase 1 (EC 1.6.2.2) (Microsomal cytochrome b reductase) (P35) (reversible) (arm) | H+ + NAD + 2 Ferrocytochrome b5 → pmet_r_4197_REV | mitochondrion | - | A0A1G4M7V0_LACFM or A0A1G4M6R9_LACFM or A0A1G4MHK1_LACFM | -
NADH-cytochrome b5 reductase 1 (EC 1.6.2.2) (Microsomal cytochrome b reductase) (P35) (reversible) (No1) | 1.3889e-06 prot_A0A1G4M7V0 [cytoplasm] + pmet_r_4197_REV [mitochondrion] → NADH [mitochondrion] + 2 Ferricytochrome b5 [mitochondrion] | several | - | A0A1G4M7V0_LACFM | -
NADH-cytochrome b5 reductase 1 (EC 1.6.2.2) (Microsomal cytochrome b reductase) (P35) (arm) | NADH + 2 Ferricytochrome b5 → pmet_r_4197 | mitochondrion | - | A0A1G4M7V0_LACFM or A0A1G4M6R9_LACFM or A0A1G4MHK1_LACFM | -
NADH-cytochrome b5 reductase 1 (EC 1.6.2.2) (Microsomal cytochrome b reductase) (P35) (No1) | 2.5253e-07 prot_A0A1G4M7V0 [cytoplasm] + pmet_r_4197 [mitochondrion] → H+ [mitochondrion] + NAD [mitochondrion] + 2 Ferrocytochrome b5 [mitochondrion] | several | - | A0A1G4M7V0_LACFM | -
NADH-cytochrome b5 reductase 1 (EC 1.6.2.2) (Microsomal cytochrome b reductase) (P35) (No3) | 2.5253e-07 prot_A0A1G4MHK1 [cytoplasm] + pmet_r_4197 [mitochondrion] → H+ [mitochondrion] + NAD [mitochondrion] + 2 Ferrocytochrome b5 [mitochondrion] | several | - | A0A1G4MHK1_LACFM | -
NADH-cytochrome b5 reductase 1 (EC 1.6.2.2) (Microsomal cytochrome b reductase) (P35) (reversible) (No2) | 1.3889e-06 prot_A0A1G4M6R9 [cytoplasm] + pmet_r_4197_REV [mitochondrion] → NADH [mitochondrion] + 2 Ferricytochrome b5 [mitochondrion] | several | - | A0A1G4M6R9_LACFM | -
NADH-cytochrome b5 reductase 1 (EC 1.6.2.2) (Microsomal cytochrome b reductase) (P35) (reversible) (No3) | 1.3889e-06 prot_A0A1G4MHK1 [cytoplasm] + pmet_r_4197_REV [mitochondrion] → NADH [mitochondrion] + 2 Ferricytochrome b5 [mitochondrion] | several | - | A0A1G4MHK1_LACFM | -
draw_prot_A0A1G4M6U4 | 27.456 prot_pool → prot_A0A1G4M6U4 | cytoplasm | - | A0A1G4M6U4_LACFM | -
draw_prot_A0A1G4M6U7 | 83.5777 prot_pool → prot_A0A1G4M6U7 | cytoplasm | - | A0A1G4M6U7_LACFM | -
draw_prot_A0A1G4M6V9 | 76.5723 prot_pool → prot_A0A1G4M6V9 | cytoplasm | - | A0A1G4M6V9_LACFM | -
draw_prot_A0A1G4M6X1 | 69.3616 prot_pool → prot_A0A1G4M6X1 | cytoplasm | - | A0A1G4M6X1_LACFM | -
draw_prot_A0A1G4M6Y3 | 45.0093 prot_pool → prot_A0A1G4M6Y3 | cytoplasm | - | A0A1G4M6Y3_LACFM | -
draw_prot_A0A1G4M6Y8 | 34.2837 prot_pool → prot_A0A1G4M6Y8 | cytoplasm | - | A0A1G4M6Y8_LACFM | -
draw_prot_A0A1G4M6Z8 | 56.6802 prot_pool → prot_A0A1G4M6Z8 | cytoplasm | - | A0A1G4M6Z8_LACFM | -
draw_prot_A0A1G4M704 | 35.7124 prot_pool → prot_A0A1G4M704 | cytoplasm | - | A0A1G4M704_LACFM | -
NADH:ubiquinone oxidoreductase (No1) | H+ [mitochondrion] + NADH [mitochondrion] + ubiquinone-6 [mitochondrion] + 1.4854e-05 prot_A0A1G4M704 [cytoplasm] → NAD [mitochondrion] + ubiquinol-6 [mitochondrion] | several | - | A0A1G4M704_LACFM | -
draw_prot_A0A1G4M705 | 45.47 prot_pool → prot_A0A1G4M705 | cytoplasm | - | A0A1G4M705_LACFM | -
draw_prot_A0A1G4M707 | 80.3295 prot_pool → prot_A0A1G4M707 | cytoplasm | - | A0A1G4M707_LACFM | -
draw_prot_A0A1G4M709 | 46.0972 prot_pool → prot_A0A1G4M709 | cytoplasm | - | A0A1G4M709_LACFM | -
draw_prot_A0A1G4M719 | 28.1608 prot_pool → prot_A0A1G4M719 | cytoplasm | - | A0A1G4M719_LACFM | -
5-methylthio-5-deoxy-D-ribulose 1-phosphate dehydratase (No1) | S-methyl-5-thio-D-ribulose 1-phosphate + 1.6835e-05 prot_A0A1G4M719 → 5-(methylsulfanyl)-2,3-dioxopentyl phosphate + H2O | cytoplasm | - | A0A1G4M719_LACFM | -
draw_prot_A0A1G4M737 | 46.4181 prot_pool → prot_A0A1G4M737 | cytoplasm | - | A0A1G4M737_LACFM | -
draw_prot_A0A1G4M739 | 24.1847 prot_pool → prot_A0A1G4M739 | cytoplasm | - | A0A1G4M739_LACFM | -
draw_prot_A0A1G4M752 | 47.7324 prot_pool → prot_A0A1G4M752 | cytoplasm | - | A0A1G4M752_LACFM | -
draw_prot_A0A1G4M763 | 38.0127 prot_pool → prot_A0A1G4M763 | cytoplasm | - | A0A1G4M763_LACFM | -
Zn(2+) transport (No2) | pmet_r_4591 [extracellular] + 2.8144e-07 prot_A0A1G4M763 [cytoplasm] → H+ [cytoplasm] + Zn(2+) [cytoplasm] | several | - | A0A1G4M763_LACFM | -
Zinc transporter YKE4 | Zn(2+) [cytoplasm] → Zn(2+) [endoplasmic reticulum] | several | - | A0A1G4MBD5_LACFM | -
Zinc transporter YKE4 (reversible) | Zn(2+) [endoplasmic reticulum] → Zn(2+) [cytoplasm] | several | - | A0A1G4MBD5_LACFM | -
Zn(2+) transport (reversible) (arm) | H+ + Zn(2+) → pmet_r_4591_REV | cytoplasm | - | A0A1G4MCA8_LACFM or A0A1G4M763_LACFM or A0A1G4MJY7_LACFM | -
Zn(2+) transport (reversible) (No1) | 2.8144e-07 prot_A0A1G4MCA8 [cytoplasm] + pmet_r_4591_REV [cytoplasm] → H+ [extracellular] + Zn(2+) [extracellular] | several | - | A0A1G4MCA8_LACFM | -
Zn(2+) transport (arm) | H+ + Zn(2+) → pmet_r_4591 | extracellular | - | A0A1G4MCA8_LACFM or A0A1G4M763_LACFM or A0A1G4MJY7_LACFM | -
Zn(2+) transport (No1) | pmet_r_4591 [extracellular] + 2.8144e-07 prot_A0A1G4MCA8 [cytoplasm] → H+ [cytoplasm] + Zn(2+) [cytoplasm] | several | - | A0A1G4MCA8_LACFM | -
Zn(2+) transport (No3) | pmet_r_4591 [extracellular] + 2.8144e-07 prot_A0A1G4MJY7 [cytoplasm] → H+ [cytoplasm] + Zn(2+) [cytoplasm] | several | - | A0A1G4MJY7_LACFM | -
Zn(2+) transport (reversible) (No2) | 2.8144e-07 prot_A0A1G4M763 [cytoplasm] + pmet_r_4591_REV [cytoplasm] → H+ [extracellular] + Zn(2+) [extracellular] | several | - | A0A1G4M763_LACFM | -
Zn(2+) transport (reversible) (No3) | 2.8144e-07 prot_A0A1G4MJY7 [cytoplasm] + pmet_r_4591_REV [cytoplasm] → H+ [extracellular] + Zn(2+) [extracellular] | several | - | A0A1G4MJY7_LACFM | -
draw_prot_A0A1G4M766 | 20.4187 prot_pool → prot_A0A1G4M766 | cytoplasm | - | A0A1G4M766_LACFM | -
draw_prot_A0A1G4M768 | 7.7605 prot_pool → prot_A0A1G4M768 | cytoplasm | - | A0A1G4M768_LACFM | -
draw_prot_A0A1G4M783 | 61.1104 prot_pool → prot_A0A1G4M783 | cytoplasm | - | A0A1G4M783_LACFM | -
draw_prot_A0A1G4M788 | 11.1247 prot_pool → prot_A0A1G4M788 | cytoplasm | - | A0A1G4M788_LACFM | -
draw_prot_A0A1G4M7C9 | 29.1475 prot_pool → prot_A0A1G4M7C9 | cytoplasm | - | A0A1G4M7C9_LACFM | -
draw_prot_A0A1G4M7E8 | 62.5781 prot_pool → prot_A0A1G4M7E8 | cytoplasm | - | A0A1G4M7E8_LACFM | -
draw_prot_A0A1G4M7H2 | 40.5307 prot_pool → prot_A0A1G4M7H2 | cytoplasm | - | A0A1G4M7H2_LACFM | -
draw_prot_A0A1G4M7K3 | 29.018 prot_pool → prot_A0A1G4M7K3 | cytoplasm | - | A0A1G4M7K3_LACFM | -
draw_prot_A0A1G4M7N3 | 24.3305 prot_pool → prot_A0A1G4M7N3 | cytoplasm | - | A0A1G4M7N3_LACFM | -
draw_prot_A0A1G4M7P8 | 47.9383 prot_pool → prot_A0A1G4M7P8 | cytoplasm | - | A0A1G4M7P8_LACFM | -
(S)-dihydroorotate:quinone oxidoreductase (No1) | (S)-dihydroorotate [cytoplasm] + ubiquinone-6 [mitochondrion] + 3.23e-06 prot_A0A1G4M7P8 [cytoplasm] → orotate [cytoplasm] + ubiquinol-6 [mitochondrion] | several | - | A0A1G4M7P8_LACFM | -
(S)-dihydroorotate:quinone oxidoreductase (reversible) (No1) | orotate [cytoplasm] + ubiquinol-6 [mitochondrion] + 0.00012626 prot_A0A1G4M7P8 [cytoplasm] → (S)-dihydroorotate [cytoplasm] + ubiquinone-6 [mitochondrion] | several | - | A0A1G4M7P8_LACFM | -
draw_prot_A0A1G4M7R5 | 99.0585 prot_pool → prot_A0A1G4M7R5 | cytoplasm | - | A0A1G4M7R5_LACFM | -
draw_prot_A0A1G4M7T2 | 33.9117 prot_pool → prot_A0A1G4M7T2 | cytoplasm | - | A0A1G4M7T2_LACFM | -
draw_prot_A0A1G4M7V0 | 31.0498 prot_pool → prot_A0A1G4M7V0 | cytoplasm | - | A0A1G4M7V0_LACFM | -
NADH:ferricytochrome-b5 oxidoreductase (No1) | pmet_r_4196 [endoplasmic reticulum] + 2.5253e-07 prot_A0A1G4M7V0 [cytoplasm] → H+ [endoplasmic reticulum] + NAD [endoplasmic reticulum] + 2 Ferrocytochrome b5 [endoplasmic reticulum] | several | - | A0A1G4M7V0_LACFM | -
NADH:ferricytochrome-b5 oxidoreductase (reversible) (arm) | H+ + NAD + 2 Ferrocytochrome b5 → pmet_r_4196_REV | endoplasmic reticulum | - | A0A1G4M7V0_LACFM or A0A1G4MHK1_LACFM | -
NADH:ferricytochrome-b5 oxidoreductase (reversible) (No1) | 1.3889e-06 prot_A0A1G4M7V0 [cytoplasm] + pmet_r_4196_REV [endoplasmic reticulum] → NADH [endoplasmic reticulum] + 2 Ferricytochrome b5 [endoplasmic reticulum] | several | - | A0A1G4M7V0_LACFM | -
NADH:ferricytochrome-b5 oxidoreductase (arm) | NADH + 2 Ferricytochrome b5 → pmet_r_4196 | endoplasmic reticulum | - | A0A1G4M7V0_LACFM or A0A1G4MHK1_LACFM | -
NADH:ferricytochrome-b5 oxidoreductase (No2) | pmet_r_4196 [endoplasmic reticulum] + 2.5253e-07 prot_A0A1G4MHK1 [cytoplasm] → H+ [endoplasmic reticulum] + NAD [endoplasmic reticulum] + 2 Ferrocytochrome b5 [endoplasmic reticulum] | several | - | A0A1G4MHK1_LACFM | -
NADH:ferricytochrome-b5 oxidoreductase (reversible) (No2) | 1.3889e-06 prot_A0A1G4MHK1 [cytoplasm] + pmet_r_4196_REV [endoplasmic reticulum] → NADH [endoplasmic reticulum] + 2 Ferricytochrome b5 [endoplasmic reticulum] | several | - | A0A1G4MHK1_LACFM | -
draw_prot_A0A1G4M7Z7 | 51.0936 prot_pool → prot_A0A1G4M7Z7 | cytoplasm | - | A0A1G4M7Z7_LACFM | -
draw_prot_A0A1G4M806 | 127.693 prot_pool → prot_A0A1G4M806 | cytoplasm | - | A0A1G4M806_LACFM | -
phosphatidyl-L-serine (1-16:0, 2-16:1) transport, ER membrane-Golgi membrane (No1) | pmet_r_3813 [endoplasmic reticulum membrane] + 1.0288e-10 prot_A0A1G4M806 [cytoplasm] → phosphatidyl-L-serine (1-16:0, 2-16:1) [Golgi membrane] | several | - | A0A1G4M806_LACFM | -
phosphatidyl-L-serine (1-16:0, 2-16:1) transport, ER membrane-Golgi membrane (reversible) (arm) | phosphatidyl-L-serine (1-16:0, 2-16:1) → pmet_r_3813_REV | Golgi membrane | - | A0A1G4M806_LACFM or A0A1G4MDN7_LACFM | -
phosphatidyl-L-serine (1-16:0, 2-16:1) transport, ER membrane-Golgi membrane (reversible) (No1) | 1.0288e-10 prot_A0A1G4M806 [cytoplasm] + pmet_r_3813_REV [Golgi membrane] → phosphatidyl-L-serine (1-16:0, 2-16:1) [endoplasmic reticulum membrane] | several | - | A0A1G4M806_LACFM | -
phosphatidyl-L-serine (1-16:0, 2-16:1) [endoplasmic reticulum membrane] SLIME rxn | phosphatidyl-L-serine (1-16:0, 2-16:1) [endoplasmic reticulum membrane] → 0.733964 phosphatidyl-L-serine backbone [endoplasmic reticulum membrane] + 0.256429 C16:0 chain [cytoplasm] + 0.254413 C16:1 chain [cytoplasm] | several | - | - | -
phosphatidyl-L-serine transport, ER membrane-cytoplasm | phosphatidyl-L-serine backbone [endoplasmic reticulum membrane] → phosphatidyl-L-serine backbone [cytoplasm] | several | - | - | -
phosphatidyl-L-serine transport, ER membrane-cytoplasm (reversible) | phosphatidyl-L-serine backbone [cytoplasm] → phosphatidyl-L-serine backbone [endoplasmic reticulum membrane] | several | - | - | -
phosphatidyl-L-serine (1-16:0, 2-16:1) transport, ER membrane-mitochondrial membrane | phosphatidyl-L-serine (1-16:0, 2-16:1) [endoplasmic reticulum membrane] → phosphatidyl-L-serine (1-16:0, 2-16:1) [mitochondrial membrane] | several | - | - | -
phosphatidyl-L-serine (1-16:0, 2-16:1) transport, ER membrane-mitochondrial membrane (reversible) | phosphatidyl-L-serine (1-16:0, 2-16:1) [mitochondrial membrane] → phosphatidyl-L-serine (1-16:0, 2-16:1) [endoplasmic reticulum membrane] | several | - | - | -
phosphatidyl-L-serine (1-16:0, 2-16:1) transport, ER membrane-vacuolar membrane | phosphatidyl-L-serine (1-16:0, 2-16:1) [endoplasmic reticulum membrane] → phosphatidyl-L-serine (1-16:0, 2-16:1) [vacuolar membrane] | several | - | - | -
phosphatidyl-L-serine (1-16:0, 2-16:1) transport, ER membrane-vacuolar membrane (reversible) | phosphatidyl-L-serine (1-16:0, 2-16:1) [vacuolar membrane] → phosphatidyl-L-serine (1-16:0, 2-16:1) [endoplasmic reticulum membrane] | several | - | - | -
phosphatidyl-L-serine (1-16:0, 2-16:1) transport, ER membrane-Golgi membrane (arm) | phosphatidyl-L-serine (1-16:0, 2-16:1) → pmet_r_3813 | endoplasmic reticulum membrane | - | A0A1G4M806_LACFM or A0A1G4MDN7_LACFM | -
phosphatidyl-L-serine (1-16:0, 2-16:1) transport, ER membrane-Golgi membrane (No2) | pmet_r_3813 [endoplasmic reticulum membrane] + 1.0288e-10 prot_A0A1G4MDN7 [cytoplasm] → phosphatidyl-L-serine (1-16:0, 2-16:1) [Golgi membrane] | several | - | A0A1G4MDN7_LACFM | -
phosphatidyl-L-serine (1-16:0, 2-16:1) transport, ER membrane-cell envelope (No1) | phosphatidyl-L-serine (1-16:0, 2-16:1) [endoplasmic reticulum membrane] + 1.0288e-10 prot_A0A1G4M806 [cytoplasm] → phosphatidyl-L-serine (1-16:0, 2-16:1) [cell envelope] | several | - | A0A1G4M806_LACFM | -
phosphatidyl-L-serine (1-16:0, 2-16:1) transport, ER membrane-cell envelope (reversible) (No1) | phosphatidyl-L-serine (1-16:0, 2-16:1) [cell envelope] + 1.0288e-10 prot_A0A1G4M806 [cytoplasm] → phosphatidyl-L-serine (1-16:0, 2-16:1) [endoplasmic reticulum membrane] | several | - | A0A1G4M806_LACFM | -
phosphatidyl-L-serine (1-16:0, 2-16:1) transport, ER membrane-Golgi membrane (reversible) (No2) | 1.0288e-10 prot_A0A1G4MDN7 [cytoplasm] + pmet_r_3813_REV [Golgi membrane] → phosphatidyl-L-serine (1-16:0, 2-16:1) [endoplasmic reticulum membrane] | several | - | A0A1G4MDN7_LACFM | -
phosphatidyl-L-serine (1-16:1, 2-16:1) transport, ER membrane-Golgi membrane (No1) | 1.0288e-10 prot_A0A1G4M806 [cytoplasm] + pmet_r_3814 [endoplasmic reticulum membrane] → phosphatidyl-L-serine (1-16:1, 2-16:1) [Golgi membrane] | several | - | A0A1G4M806_LACFM | -
phosphatidyl-L-serine (1-16:1, 2-16:1) transport, ER membrane-Golgi membrane (reversible) (arm) | phosphatidyl-L-serine (1-16:1, 2-16:1) → pmet_r_3814_REV | Golgi membrane | - | A0A1G4M806_LACFM or A0A1G4MDN7_LACFM | -
phosphatidyl-L-serine (1-16:1, 2-16:1) transport, ER membrane-Golgi membrane (reversible) (No1) | 1.0288e-10 prot_A0A1G4M806 [cytoplasm] + pmet_r_3814_REV [Golgi membrane] → phosphatidyl-L-serine (1-16:1, 2-16:1) [endoplasmic reticulum membrane] | several | - | A0A1G4M806_LACFM | -
phosphatidyl-L-serine (1-16:1, 2-16:1) [endoplasmic reticulum membrane] SLIME rxn | phosphatidyl-L-serine (1-16:1, 2-16:1) [endoplasmic reticulum membrane] → 0.731948 phosphatidyl-L-serine backbone [endoplasmic reticulum membrane] + 0.508826 C16:1 chain [cytoplasm] | several | - | - | -
phosphatidyl-L-serine (1-16:1, 2-16:1) transport, ER membrane-mitochondrial membrane | phosphatidyl-L-serine (1-16:1, 2-16:1) [endoplasmic reticulum membrane] → phosphatidyl-L-serine (1-16:1, 2-16:1) [mitochondrial membrane] | several | - | - | -
phosphatidyl-L-serine (1-16:1, 2-16:1) transport, ER membrane-mitochondrial membrane (reversible) | phosphatidyl-L-serine (1-16:1, 2-16:1) [mitochondrial membrane] → phosphatidyl-L-serine (1-16:1, 2-16:1) [endoplasmic reticulum membrane] | several | - | - | -
phosphatidyl-L-serine (1-16:1, 2-16:1) transport, ER membrane-vacuolar membrane | phosphatidyl-L-serine (1-16:1, 2-16:1) [endoplasmic reticulum membrane] → phosphatidyl-L-serine (1-16:1, 2-16:1) [vacuolar membrane] | several | - | - | -
phosphatidyl-L-serine (1-16:1, 2-16:1) transport, ER membrane-vacuolar membrane (reversible) | phosphatidyl-L-serine (1-16:1, 2-16:1) [vacuolar membrane] → phosphatidyl-L-serine (1-16:1, 2-16:1) [endoplasmic reticulum membrane] | several | - | - | -
phosphatidyl-L-serine (1-16:1, 2-16:1) transport, ER membrane-Golgi membrane (arm) | phosphatidyl-L-serine (1-16:1, 2-16:1) → pmet_r_3814 | endoplasmic reticulum membrane | - | A0A1G4M806_LACFM or A0A1G4MDN7_LACFM | -
phosphatidyl-L-serine (1-16:1, 2-16:1) transport, ER membrane-Golgi membrane (No2) | 1.0288e-10 prot_A0A1G4MDN7 [cytoplasm] + pmet_r_3814 [endoplasmic reticulum membrane] → phosphatidyl-L-serine (1-16:1, 2-16:1) [Golgi membrane] | several | - | A0A1G4MDN7_LACFM | -
phosphatidyl-L-serine (1-16:1, 2-16:1) transport, ER membrane-cell envelope (No1) | phosphatidyl-L-serine (1-16:1, 2-16:1) [endoplasmic reticulum membrane] + 1.0288e-10 prot_A0A1G4M806 [cytoplasm] → phosphatidyl-L-serine (1-16:1, 2-16:1) [cell envelope] | several | - | A0A1G4M806_LACFM | -
phosphatidyl-L-serine (1-16:1, 2-16:1) transport, ER membrane-cell envelope (reversible) (No1) | phosphatidyl-L-serine (1-16:1, 2-16:1) [cell envelope] + 1.0288e-10 prot_A0A1G4M806 [cytoplasm] → phosphatidyl-L-serine (1-16:1, 2-16:1) [endoplasmic reticulum membrane] | several | - | A0A1G4M806_LACFM | -
phosphatidyl-L-serine (1-16:1, 2-16:1) transport, ER membrane-Golgi membrane (reversible) (No2) | 1.0288e-10 prot_A0A1G4MDN7 [cytoplasm] + pmet_r_3814_REV [Golgi membrane] → phosphatidyl-L-serine (1-16:1, 2-16:1) [endoplasmic reticulum membrane] | several | - | A0A1G4MDN7_LACFM | -
phosphatidyl-L-serine (1-18:0, 2-16:1) transport, ER membrane-Golgi membrane (No1) | 1.0288e-10 prot_A0A1G4M806 [cytoplasm] + pmet_r_3815 [endoplasmic reticulum membrane] → phosphatidyl-L-serine (1-18:0, 2-16:1) [Golgi membrane] | several | - | A0A1G4M806_LACFM | -
phosphatidyl-L-serine (1-18:0, 2-16:1) transport, ER membrane-Golgi membrane (reversible) (arm) | phosphatidyl-L-serine (1-18:0, 2-16:1) → pmet_r_3815_REV | Golgi membrane | - | A0A1G4M806_LACFM or A0A1G4MDN7_LACFM | -
phosphatidyl-L-serine (1-18:0, 2-16:1) transport, ER membrane-Golgi membrane (reversible) (No1) | 1.0288e-10 prot_A0A1G4M806 [cytoplasm] + pmet_r_3815_REV [Golgi membrane] → phosphatidyl-L-serine (1-18:0, 2-16:1) [endoplasmic reticulum membrane] | several | - | A0A1G4M806_LACFM | -
phosphatidyl-L-serine (1-18:0, 2-16:1) [endoplasmic reticulum membrane] SLIME rxn | phosphatidyl-L-serine (1-18:0, 2-16:1) [endoplasmic reticulum membrane] → 0.762018 phosphatidyl-L-serine backbone [endoplasmic reticulum membrane] + 0.254413 C16:1 chain [cytoplasm] + 0.284483 C18:0 chain [cytoplasm] | several | - | - | -
phosphatidyl-L-serine (1-18:0, 2-16:1) transport, ER membrane-mitochondrial membrane | phosphatidyl-L-serine (1-18:0, 2-16:1) [endoplasmic reticulum membrane] → phosphatidyl-L-serine (1-18:0, 2-16:1) [mitochondrial membrane] | several | - | - | -
phosphatidyl-L-serine (1-18:0, 2-16:1) transport, ER membrane-mitochondrial membrane (reversible) | phosphatidyl-L-serine (1-18:0, 2-16:1) [mitochondrial membrane] → phosphatidyl-L-serine (1-18:0, 2-16:1) [endoplasmic reticulum membrane] | several | - | - | -
phosphatidyl-L-serine (1-18:0, 2-16:1) transport, ER membrane-vacuolar membrane | phosphatidyl-L-serine (1-18:0, 2-16:1) [endoplasmic reticulum membrane] → phosphatidyl-L-serine (1-18:0, 2-16:1) [vacuolar membrane] | several | - | - | -
phosphatidyl-L-serine (1-18:0, 2-16:1) transport, ER membrane-vacuolar membrane (reversible) | phosphatidyl-L-serine (1-18:0, 2-16:1) [vacuolar membrane] → phosphatidyl-L-serine (1-18:0, 2-16:1) [endoplasmic reticulum membrane] | several | - | - | -